Generation of superoxide radicals

Organism: Galdieria sulphuraria
Source: Plant Reactome R-GSU-9607185

Inferred computationally, by protein orthology, from the curated rice pathway; names of forms and residue numbers follow that pathway's proteins.

Part of: Reactive oxygen species (ROS) homeostasis

Steps:

1. RBOH generate superoxide from oxygen in plastid
Inputs: NADPH [plastid stroma] + 2 O2 [plastid]
Outputs: H+ [plastid stroma] + NADP+ [plastid stroma] + 2 O2.- [chloroplast]
Catalyst: RBOH / NADPH oxidase [chloroplast thylakoid membrane], superoxide-generating NAD(P)H oxidase activity (EC 1.6.3)
Where:
  O2.- = superoxide
  RBOH / NADPH oxidase = any of RBOHE, RBOHF

Members (0): 
Oryza sativa Japonica Group genes: RBOHE, RBOHF